Pathway: Vancomycin resistance - Streptococcus iners
KEGG pathway sins01502
Organism: Streptococcus iners (Prokaryotes > Bacteria > Bacilli > Streptococcus)
The steps and any description are KEGG's general ones. This genome's genes are matched to them by orthology.
Only part of this genome's gene assignments is listed here.
Class: Human Diseases > Drug resistance: antimicrobial

Genes
- mraY (PW252_09075): phospho-N-acetylmuramoyl-pentapeptide-transferase [K01000; EC 2.7.8.13]
- alr (PW252_09335): alanine racemase [K01775; EC 5.1.1.1]
- ldcB (PW252_04770): zinc D-Ala-D-Ala carboxypeptidase [K07260; EC 3.4.17.14]
